# Biotin metabolism - Nocardioides sp. JS614
KEGG pathway nca00780
Organism: Nocardioides sp. JS614 (Prokaryotes > Bacteria > Actinomycetota > Nocardioides)
Genes are placed on KEGG's reference pathway by orthology. The organism may not use every step.
Class: Metabolism > Metabolism of cofactors and vitamins

Biotin (vitamin H or vitamin B7) is the essential cofactor of biotin-dependent carboxylases, such as pyruvate carboxylase and acetyl-CoA carboxylase. Mammals cannot synthesize biotin, while in bacteria, fungi, and plants it is synthesized from pimelate thioester through different pathways. In E. coli and many organisms, pimelate thioester is derived from malonyl-ACP. The pathway starts with the methylation to malonyl-ACP methyl ester, followed by the fatty acid chain elongation cycle to form pimeloyl-ACP methyl ester, which is then demethylated to form pimeloyl-ACP. Pimeloyl-ACP is converted to biotin through the final four steps in the biotin bicyclic ring assembly, which are conserved among biotin-producing organisms. In B. subtilis, biotin is derived from pimeloyl-ACP formed by oxidative cleavage of long-chain acyl-ACPs. Some bacteria synthesize biotin from pimeloyl-CoA derived from pimelate. Biotin is covalently attached to biotin-dependent carboxylase by biotin protein ligase, also known as holocarboxylase synthase in mammals, to form an active holocarboxylase. After degradation of the biotinylated carboxylase into biocytin, it is further degraded by biotinidase to release free biotin, which is recycled in holocarboxylase synthesis. Biotin is catabolized by beta-oxidation of the valeric acid side chain or oxidation of sulfur in the heterocyclic ring.

Biotin biosynthesis, pimeloyl-ACP/CoA => biotin (module M00123, complete in this genome):
1. Pimeloyl-[acyl-carrier protein] => 8-Amino-7-oxononanoate. Pimeloyl-[acyl-carrier protein] + L-Alanine <=> 8-Amino-7-oxononanoate + Acyl-carrier protein + CO2 (R10124, EC 2.3.1.47). Catalysed by 8-amino-7-oxononanoate synthase: Noca_3413.
2. New starting compound: Pimeloyl-CoA => 8-Amino-7-oxononanoate. Pimeloyl-CoA + L-Alanine <=> 8-Amino-7-oxononanoate + CoA + CO2 (R03210, EC 2.3.1.47). Catalysed by 8-amino-7-oxononanoate synthase: Noca_3413.
3. 8-Amino-7-oxononanoate => 7,8-Diaminononanoate. S-Adenosyl-L-methionine + 8-Amino-7-oxononanoate <=> S-Adenosyl-4-methylthio-2-oxobutanoate + 7,8-Diaminononanoate (R03231, EC 2.6.1.62). Catalysed by adenosylmethionine---8-amino-7-oxononanoate aminotransferase: Noca_3414.
4. 7,8-Diaminononanoate => Dethiobiotin. ATP + 7,8-Diaminononanoate + CO2 <=> ADP + Orthophosphate + Dethiobiotin (R03182, EC 6.3.3.3). Catalysed by dethiobiotin synthetase: Noca_3412.
5. Dethiobiotin => Biotin. Dethiobiotin + Sulfur donor + 2 S-Adenosyl-L-methionine + 2 e- + 2 H+ <=> Biotin + 2 L-Methionine + 2 5'-Deoxyadenosine (R01078, EC 2.8.1.6). Catalysed by biotin synthase: Noca_3415.

Further reactions:
  Malonyl-[acp] methyl ester => 3-Ketoglutaryl-[acp] methyl ester. Malonyl-[acp] methyl ester + Malonyl-[acyl-carrier protein] <=> 3-Ketoglutaryl-[acp] methyl ester + CO2 + Acyl-carrier protein (R10115, EC 2.3.1.179). Catalysed by 3-oxoacyl-[acyl-carrier-protein] synthase II: Noca_1987, Noca_4118.
  3-Ketoglutaryl-[acp] methyl ester => 3-Hydroxyglutaryl-[acp] methyl ester. 3-Ketoglutaryl-[acp] methyl ester + NADPH + H+ <=> 3-Hydroxyglutaryl-[acp] methyl ester + NADP+ (R10116, EC 1.1.1.100). Catalysed by 3-oxoacyl-[acyl-carrier protein] reductase: Noca_2848, Noca_2571, Noca_2766, Noca_1285, Noca_1857, Noca_1846, Noca_1847.
  Glutaryl-[acp] methyl ester => 3-Ketopimeloyl-[acp] methyl ester. Glutaryl-[acp] methyl ester + Malonyl-[acyl-carrier protein] <=> 3-Ketopimeloyl-[acp] methyl ester + CO2 + Acyl-carrier protein (R10119, EC 2.3.1.179). Catalysed by 3-oxoacyl-[acyl-carrier-protein] synthase II: Noca_1987, Noca_4118.
  3-Ketopimeloyl-[acp] methyl ester => 3-Hydroxypimeloyl-[acp] methyl ester. 3-Ketopimeloyl-[acp] methyl ester + NADPH + H+ <=> 3-Hydroxypimeloyl-[acp] methyl ester + NADP+ (R10120, EC 1.1.1.100). Catalysed by 3-oxoacyl-[acyl-carrier protein] reductase: Noca_2848, Noca_2571, Noca_2766, Noca_1285, Noca_1857, Noca_1846, Noca_1847.
  8-Amino-7-(carboxyamino)nonanoate => Dethiobiotin. 8-Amino-7-(carboxyamino)nonanoate + ATP <=> Dethiobiotin + ADP + Orthophosphate (R12934, EC 6.3.3.3). Catalysed by dethiobiotin synthetase: Noca_3412.
  Biotin => Biotinyl-5'-AMP. ATP + Biotin <=> Diphosphate + Biotinyl-5'-AMP (R01074, EC 6.3.4.15). Catalysed by BirA family transcriptional regulator, biotin operon repressor / biotin---[acetyl-CoA-carboxylase] ligase: Noca_3494.
  Biotinyl-5'-AMP => Holo-[carboxylase]. Biotinyl-5'-AMP + Apo-[carboxylase] <=> AMP + Holo-[carboxylase] (R05145, EC 6.3.4.15). Catalysed by BirA family transcriptional regulator, biotin operon repressor / biotin---[acetyl-CoA-carboxylase] ligase: Noca_3494.
  Biotin sulfoxide => Biotin. Biotin sulfoxide + NADPH + H+ <=> Biotin + NADP+ + H2O (R10127, EC 1.-.-.-). Catalysed by biotin/methionine sulfoxide reductase: Noca_4801.

Modules complete in this genome:
  Biotin biosynthesis, pimeloyl-ACP/CoA => biotin (M00123)
